Organism: Setaria viridis
Source: MapMan bin assignment (PLAZA 5.0)

Genes assigned to this bin (1):
- LOC117857573 (protein DEETIOLATED 2)

MapMan bin: Phytohormone action > brassinosteroid > biosynthesis > steroid 5-alpha-reductase (DET2)
Identifier: 11.3.1.3
Parent bin: Phytohormone action > brassinosteroid > biosynthesis
